# Cell cycle organisation > cell cycle control > cyclin-dependent regulation > cyclin-dependent protein kinase complex > catalytic component CDKG

Organism: Oryza sativa Kitaake
Source: MapMan bin assignment (PLAZA 5.0)

Genes assigned to this bin (2):
- OsKitaake04g177700
- OsKitaake02g236400

Identifier: 13.1.1.2.7
Parent bin: Cell cycle organisation > cell cycle control > cyclin-dependent regulation > cyclin-dependent protein kinase complex
